# Fatty acid elongation - Sphingobacterium siyangense
KEGG pathway ssiy00062
Organism: Sphingobacterium siyangense (Prokaryotes > Bacteria > Bacteroidota > Sphingobacterium)
Projected from a reference pathway through KEGG orthologs, so not all of it need apply to this organism.
Class: Metabolism > Lipid metabolism

Reactions
3-Oxoacyl-CoA <=> (3S)-3-Hydroxyacyl-CoA. (3S)-3-Hydroxyacyl-CoA + NAD+ <=> 3-Oxoacyl-CoA + NADH + H+ (R01778, EC 1.1.1.35). Catalysed by 3-hydroxyacyl-CoA dehydrogenase: JVX97_08820.
3-Oxohexanoyl-CoA <=> (S)-Hydroxyhexanoyl-CoA. (S)-Hydroxyhexanoyl-CoA + NAD+ <=> 3-Oxohexanoyl-CoA + NADH + H+ (R04748, EC 1.1.1.35). Catalysed by 3-hydroxyacyl-CoA dehydrogenase: JVX97_08820.
3-Oxooctanoyl-CoA <=> (S)-3-Hydroxyoctanoyl-CoA. (S)-3-Hydroxyoctanoyl-CoA + NAD+ <=> 3-Oxooctanoyl-CoA + NADH + H+ (R04745, EC 1.1.1.35). Catalysed by 3-hydroxyacyl-CoA dehydrogenase: JVX97_08820.
3-Oxodecanoyl-CoA <=> (S)-Hydroxydecanoyl-CoA. (S)-Hydroxydecanoyl-CoA + NAD+ <=> 3-Oxodecanoyl-CoA + NADH + H+ (R04743, EC 1.1.1.35). Catalysed by 3-hydroxyacyl-CoA dehydrogenase: JVX97_08820.
3-Oxododecanoyl-CoA <=> (S)-3-Hydroxydodecanoyl-CoA. (S)-3-Hydroxydodecanoyl-CoA + NAD+ <=> 3-Oxododecanoyl-CoA + NADH + H+ (R04741, EC 1.1.1.35). Catalysed by 3-hydroxyacyl-CoA dehydrogenase: JVX97_08820.
3-Oxotetradecanoyl-CoA <=> (S)-3-Hydroxytetradecanoyl-CoA. (S)-3-Hydroxytetradecanoyl-CoA + NAD+ <=> 3-Oxotetradecanoyl-CoA + NADH (R04739, EC 1.1.1.35). Catalysed by 3-hydroxyacyl-CoA dehydrogenase: JVX97_08820.
3-Oxopalmitoyl-CoA <=> (S)-3-Hydroxyhexadecanoyl-CoA. (S)-3-Hydroxyhexadecanoyl-CoA + NAD+ <=> 3-Oxopalmitoyl-CoA + NADH + H+ (R04737, EC 1.1.1.35). Catalysed by 3-hydroxyacyl-CoA dehydrogenase: JVX97_08820.
